Taurine biosynthesis in Falcunculus frontatus

Class: Organosulfur biosynthesis. Proteins placed by automatic annotation (unreviewed entries).

Sub-pathway: hypotaurine from L-cysteine
Step 1 of 2: cysteine dioxygenase (EC 1.13.11.20). Genes: Cdo1 (FALFRO_R04199, A0A7K6L8S1)
  L-cysteine + O2 = 3-sulfino-L-alanine + H(+) [RHEA:20441]
